Fructosuria (SMP0120844, PW122105)

Organism: Rattus norvegicus
Category: Metabolite Pathway / Disease

Summary
Fructosuria, full name essential fructosuria, is a condition that presents no symptoms and is benign. Patients with this condition exhibit a mutation in the KHK gene, which leads to fructose metabolism not being completed. This is because of a lack of the enzyme fructokinase, found in the liver. It is identified by the presence of fructose in the urine, which in people without the condition should not be present.

Reactions and transport
1. L-Fucose + Adenosine triphosphate => Fucose 1-phosphate + Adenosine diphosphate; catalysed by Fucokinase (Fuk); EC 2.7.1.52; in Cytoplasm
2. Fucose 1-phosphate + Guanosine triphosphate <=> GDP-L-fucose + Pyrophosphate; catalysed by Fucose-1-phosphate guanylyltransferase; EC 2.7.7.30; in Cytoplasm
3. GDP-L-fucose + NADP <=> GDP-4-Dehydro-6-deoxy-D-mannose + NADPH; catalysed by GDP-L-fucose synthase (Uxs1); EC 1.1.1.271; in Cytoplasm
4. D-Mannose 1-phosphate + Guanosine triphosphate => Guanosine diphosphate mannose + Pyrophosphate; catalysed by Mannose-1-phosphate guanyltransferase alpha (Gmppa); EC 2.7.7.13; in Cytoplasm
5. Guanosine diphosphate mannose => GDP-4-Dehydro-6-deoxy-D-mannose + Water; catalysed by GDP-mannose 4, 6-dehydratase (Gmds); EC 4.2.1.47; in Cytoplasm
6. D-Mannose 1-phosphate <=> Mannose 6-phosphate; catalysed by Phosphomannomutase 1 (Pmm1); EC 5.4.2.8; in Cytoplasm
7. Mannose 6-phosphate <=> Fructose 6-phosphate; catalysed by Mannose-6-phosphate isomerase (Mpi); EC 5.3.1.8; in Cytoplasm
8. Adenosine triphosphate + Fructose 6-phosphate => Fructose 1,6-bisphosphate + Adenosine diphosphate; catalysed by 6-phosphofructokinase, liver type (Pfkl); EC 2.7.1.11; in Cytoplasm
9. Fructose 1,6-bisphosphate <=> D-Glyceraldehyde 3-phosphate + Dihydroxyacetone phosphate; catalysed by Fructose-bisphosphate aldolase B (Aldob); EC 4.1.2.13; in Cytoplasm
10. Dihydroxyacetone phosphate <=> D-Glyceraldehyde 3-phosphate; catalysed by Triosephosphate isomerase (Tpi1); EC 5.3.1.1; in Cytoplasm
11. Fructose 1,6-bisphosphate + Water => Phosphate + Fructose 6-phosphate; catalysed by Fructose-1,6-bisphosphatase 1 (Fbp1); EC 3.1.3.11; in Cytoplasm
12. Adenosine triphosphate + D-Mannose => Mannose 6-phosphate + Adenosine diphosphate; catalysed by Hexokinase-1 (Hk1); EC 2.7.1.1; in Mitochondrion
13. Water + β-D-Fructose 2-phosphate => D-Fructose + Phosphoric acid; catalysed by Phosphohistidine phosphatase 1 (Phpt1); EC 3.1.3.-; in Cytoplasm
14. Adenosine triphosphate + D-Fructose => Adenosine diphosphate + Fructose 6-phosphate; catalysed by Hexokinase-1 (Hk1); EC 2.7.1.1; in Mitochondrion
15. Adenosine triphosphate + D-Fructose => Fructose 1-phosphate + Adenosine diphosphate; catalysed by Ketohexokinase (Khk); EC 2.7.1.3; in Cytoplasm
16. Fructose 1-phosphate <=> Glyceraldehyde + Dihydroxyacetone phosphate; catalysed by Fructose-bisphosphate aldolase A (Aldoa); EC 4.1.2.13; in Cytoplasm
17. Sorbitol + NAD <=> NADH + D-Fructose; catalysed by Sorbitol dehydrogenase (Sord); EC 1.1.1.14; in Cytoplasm
18. Sorbitol + NADP <=> α-D-Glucose + NADPH; catalysed by Aldose reductase (Akr1b1); EC 1.1.1.21; in Cytoplasm
19. Water + D-Fructose 2,6-bisphosphate => Phosphate + Fructose 6-phosphate; catalysed by 6-phosphofructo-2-kinase/fructose-2,6-bisphosphatase 1 (Pfkfb1); in Cytoplasm

Linked pathways
Amino Sugar Metabolism (SMP0000045) via Fructose 6-phosphate; Galactose Metabolism (SMP0000043) via α-D-Glucose; Glycolysis (SMP0000040) via Fructose 6-phosphate, Dihydroxyacetone phosphate

Proteins
Hexokinase-1 (Hk1, P05708); Fucose-1-phosphate guanylyltransferase; UDP-glucuronic acid decarboxylase 1 (Uxs1, Q8K464); Fucokinase (Fuk, D3ZDZ7); Triosephosphate isomerase (Tpi1, Q6P793); Ketohexokinase (Khk, P97551); Fructose-bisphosphate aldolase B (Aldob, P70706); 6-phosphofructo-2-kinase/fructose-2,6-bisphosphatase 1 (Pfkfb1, P16119); Sorbitol dehydrogenase (Sord, Q5I0F3); Mannose-6-phosphate isomerase (Mpi, Q68FX1); Phosphohistidine phosphatase 1 (Phpt1, D3ZP47); ATP-dependent 6-phosphofructokinase, liver type (Pfkl, P30835); Phosphomannomutase (Pmm1, Q5RK25); Fructose-1,6-bisphosphatase 1 (Fbp1, Q64594); Mannose-1-phosphate guanyltransferase alpha (Gmppa, Q5XIC1); Fructose-bisphosphate aldolase A (Aldoa, Q63038); GDP-mannose 4, 6-dehydratase (Gmds, Q3MHS7); Aldose reductase (Akr1b1, P07943)

Metabolites
Adenosine diphosphate; Adenosine triphosphate; D-Fructose; D-Fructose 2,6-bisphosphate; D-Glyceraldehyde 3-phosphate; D-Mannose; D-Mannose 1-phosphate; Dihydroxyacetone phosphate; Fructose 1,6-bisphosphate; Fructose 1-phosphate; Fructose 6-phosphate; Fucose 1-phosphate; GDP-4-Dehydro-6-deoxy-D-mannose; GDP-L-fucose; Glyceraldehyde; Guanosine diphosphate mannose; Guanosine triphosphate; L-Fucose; Mannose 6-phosphate; NAD; NADH; NADP; NADPH; Phosphate; Phosphoric acid; Pyrophosphate; Sorbitol; Water; α-D-Glucose; β-D-Fructose 2-phosphate

References
PMID 4875257, PMID 29870677, PMID 3111886, PMID 1748296, PMID 15489334, PMID 2050152, PMID 8223590, PMID 15057822, PMID 15632090, PMID 22673903